One subsystem of AGORA2 Campylobacter hominis ATCC BAA 381, a genome-scale metabolic model of Campylobacter hominis ATCC BAA 381, version 2.01: 12 reactions and 14 genes.

- Citrate ⇌ cis-Aconitate + H2O in the cytosol. aconitase (half-reaction A, Citrate hydro-lyase) (EC 4.2.1.3), encoded by 6666666.58932.peg.1408. MetaNetX MNXR443.
- cis-Aconitate + H2O ⇌ Isocitrate in the cytosol. aconitase (half-reaction B, Isocitrate hydro-lyase) (EC 4.2.1.3), encoded by 6666666.58932.peg.1408. MetaNetX MNXR30609.
- Isocitrate + NADP+ → 2-Oxoglutarate + CO2 + NADPH in the cytosol. Isocitrate Dehydrogenase (NADP) (EC 1.1.1.42), encoded by 360107.7.1091_10.peg or 360107.7.1091_10.peg.
- Citrate + CoA + H+ ⇌ Acetyl-CoA + H2O + Oxaloacetate in the cytosol. Oxaloacetate synthase, reversible (EC 2.3.3.1, 2.3.3.3, 4.1.3.7), encoded by 360107.7.1483.peg. MetaNetX MNXR1298.
- L-malate + NAD+ ⇌ H+ + NADH + Oxaloacetate in the cytosol. Malate Dehydrogenase (EC 1.1.1.299, 1.1.1.37), encoded by 360107.7.1092_38.peg. Rhea 21435; KEGG R00342; MetaNetX MNXR101439.
- ATP + Oxaloacetate → ADP + CO2 + Phosphoenolpyruvate in the cytosol. phosphoenolpyruvate carboxykinase (EC 4.1.1.49), encoded by 360107.7.1426_20.peg.
- ATP + Bicarbonate + Pyruvate → ADP + H+ + Oxaloacetate + phosphate in the cytosol. pyruvate carboxylase (EC 6.4.1.1), encoded by 6666666.58932.peg.797 or 6666666.58932.peg.1593. MetaNetX MNXR4112.
- Fumarate + Ubiquinol-8 → Ubiquinone-8 + Succinate in the cytosol. fumarate reductase (EC 1.3.99.1), no gene assigned.
- Menaquinone 8 + Succinate → Fumarate + Menaquinol 8 in the cytosol. succinate dehydrogenase (irreversible) (menaquinone8), encoded by 6666666.58932.peg.851 and 6666666.58932.peg.852 and 6666666.58932.peg.853.
- Fumarate + H2O ⇌ L-malate in the cytosol. Fumarase (EC 4.2.1.2), encoded by 360107.7.1490_36.peg. Rhea 12463; KEGG R01082; MetaNetX MNXR99705.
- FAD + L-malate → FADH2 + Oxaloacetate in the cytosol. (S)-Malate:FAD oxidoreductase, irreversible, encoded by 6666666.58932.peg.1607.
- ATP + CoA + Succinate ⇌ ADP + phosphate + Succinyl-CoA in the cytosol. succinyl-CoA synthetase (ADP-forming) (EC 6.2.1.5), encoded by 360107.7.1093_21.peg or 360107.7.1094_20.peg. MetaNetX MNXR4958.

Genes: 6666666.58932.peg.1408, 360107.7.1490_36.peg, 360107.7.1091_10.peg, 6666666.58932.peg.1607, 360107.7.1092_38.peg, 360107.7.1483.peg, 6666666.58932.peg.797, 6666666.58932.peg.1593, 360107.7.1426_20.peg, 6666666.58932.peg.851, 6666666.58932.peg.852, 6666666.58932.peg.853, 360107.7.1093_21.peg, 360107.7.1094_20.peg

Subsystem: Citric acid cycle